Organism: Glycine max
Source: MapMan bin assignment (PLAZA 5.0)

Genes assigned to this bin (4):
- LOC100803204 (aspartokinase 1, chloroplastic)
- LOC547546 (precursor monofunctional aspartokinase)
- LOC100805860 (aspartokinase 2, chloroplastic)
- LOC100792482 (aspartokinase 1, chloroplastic)

MapMan bin: Amino acid metabolism > biosynthesis > aspartate family > aspartate-derived amino acids > aspartate kinase
Identifier: 4.1.2.2.1
Parent bin: Amino acid metabolism > biosynthesis > aspartate family > aspartate-derived amino acids
